Betaine biosynthesis via choline pathway in Halomonas korlensis

Class: Amine and polyamine biosynthesis. Proteins placed by automatic annotation (unreviewed entries).

Sub-pathway: betaine from betaine aldehyde
Step 1 of 1: betaine-aldehyde dehydrogenase (EC 1.2.1.8); choline dehydrogenase (EC 1.1.99.1). Genes: betA (SAMN04487955_111121, A0A1I7JNY4)
  betaine aldehyde + NAD(+) + H2O = glycine betaine + NADH + 2 H(+) [RHEA:15305]
  choline + A = betaine aldehyde + AH2 [RHEA:17433]
Step 1 of 1: betaine-aldehyde dehydrogenase (EC 1.2.1.8). Genes: betB (SAMN04487955_111122, A0A1I7JNZ1)
  betaine aldehyde + NAD(+) + H2O = glycine betaine + NADH + 2 H(+) [RHEA:15305]
  betaine aldehyde + NADP(+) + H2O = glycine betaine + NADPH + 2 H(+) [RHEA:30067]

Not placed at a step:
Other members. Genes: betI (SAMN04487955_111123, A0A1I7JP49)
